Glycolysis in Tepidibacter 8C15b

Genome GCF_934924865.1 (Clostridia); 10 of 18 orthologous groups present.

- Pgi, Glucose-6-phosphate isomerase (COG0166; EC 5.3.1.9): M2214_RS13630 (WP_248479682.1, 450 aa)
  alpha-D-glucose 6-phosphate = beta-D-fructose 6-phosphate
- PfkA, 6-phosphofructokinase, ATP- or PPi-dependent (COG0205; EC 2.7.1.11;EC 2.7.1.90): M2214_RS14450 (WP_248480235.1, 319 aa)
  beta-D-fructose 6-phosphate + ATP = beta-D-fructose 1,6-bisphosphate + ADP + H(+); beta-D-fructose 6-phosphate + diphosphate = beta-D-fructose 1,6-bisphosphate + phosphate + H(+)
- RbsK, 6-phosphofructokinase, ribokinase family (COG0524; EC 2.7.1.11): M2214_RS00150 (WP_248481482.1, 364 aa), M2214_RS11590 (WP_248478203.1, 306 aa), M2214_RS12900 (WP_248479205.1, 316 aa)
  beta-D-fructose 6-phosphate + ATP = beta-D-fructose 1,6-bisphosphate + ADP + H(+)
- Fba, Fructose bisphosphate aldolase, class II (COG0191; EC 4.1.2.13): M2214_RS01980 (WP_248482223.1, 313 aa), M2214_RS01985 (WP_248482225.1, 287 aa)
  beta-D-fructose 1,6-bisphosphate = D-glyceraldehyde 3-phosphate + dihydroxyacetone phosphate
- TpiA, Triosephosphate isomerase (COG0149; EC 5.3.1.1): M2214_RS12525 (WP_248478936.1, 248 aa)
  D-glyceraldehyde 3-phosphate = dihydroxyacetone phosphate
- GapA, Glyceraldehyde-3-phosphate dehydrogenase (COG0057; EC 1.2.1.12): M2214_RS06230 (WP_248483869.1, 342 aa), M2214_RS12535 (WP_248478938.1, 334 aa)
  D-glyceraldehyde 3-phosphate + phosphate + NAD(+) = (2R)-3-phospho-glyceroyl phosphate + NADH + H(+)
- Pgk, 3-phosphoglycerate kinase (COG0126; EC 2.7.2.3): M2214_RS12530 (WP_248484860.1, 397 aa)
  (2R)-3-phosphoglycerate + ATP = (2R)-3-phospho-glyceroyl phosphate + ADP
- GpmI, Phosphoglycerate mutase, BPG-independent (COG0696; EC 5.4.2.12): M2214_RS12520 (WP_248478934.1, 508 aa)
  (2R)-2-phosphoglycerate = (2R)-3-phosphoglycerate
- Eno, Enolase (COG0148; EC 4.2.1.11): M2214_RS12515 (WP_248478913.1, 429 aa)
  (2R)-2-phosphoglycerate = phosphoenolpyruvate + H2O
- PykF, Pyruvate kinase (COG0469; EC 2.7.1.40): M2214_RS14445 (WP_248480226.1, 585 aa)
  pyruvate + ATP = phosphoenolpyruvate + ADP + H(+)
Not found in this genome: Glk (COG0837), Hxk (COG5026), OxdD (COG2140), Pfk2 (COG4809), Fba1 (COG3588), FbaB (COG1830), GpmA (COG0588), ApgM (COG3635)
